Cell wall polysaccharide biosynthesis in Micromonospora polyrhachis

Class: Cell wall biogenesis. Proteins placed by automatic annotation (unreviewed entries).

Other members. Genes: FHR38_002149 (A0A7W7SPI1)
